N(7)-methylguanine-tRNA biosynthesis in Aestuariispira insulae

Class: tRNA modification. Proteins placed by automatic annotation (unreviewed entries).

Member: tRNA (guanine(46)-N(7))-methyltransferase (EC 2.1.1.33). Genes: trmB (DFP90_103306, A0A3D9HPR2)
  guanosine(46) in tRNA + S-adenosyl-L-methionine = N(7)-methylguanosine(46) in tRNA + S-adenosyl-L-homocysteine [RHEA:42708]
